Organism: Luteitalea pratensis. Proteins placed by automatic annotation (unreviewed entries).

Member: dTDP-4-dehydrorhamnose 3,5-epimerase (EC 5.1.3.13). Genes: rfbC (LuPra_03289, A0A143PNM9)
  dTDP-4-dehydro-6-deoxy-alpha-D-glucose = dTDP-4-dehydro-beta-L-rhamnose [RHEA:16969]
Member: dTDP-4-dehydrorhamnose reductase (EC 1.1.1.133). Genes: strL (LuPra_04973, A0A143PSU9), rmlD (LuPra_04996, A0A143PU87)
  dTDP-beta-L-rhamnose + NADP(+) = dTDP-4-dehydro-beta-L-rhamnose + NADPH + H(+) [RHEA:21796]

Pathway: dTDP-L-rhamnose biosynthesis (carbohydrate biosynthesis) in Luteitalea pratensis.
